Chondroitin sulfate biosynthesis in Tetraodon nigroviridis

Class: Glycan metabolism. Proteins placed by automatic annotation (unreviewed entries).

Member: protein xylosyltransferase (EC 2.4.2.26). Genes: ENSTNIG00000011296.1 (H3D149), ENSTNIG00000011590.1 (H3D202), ENSTNIG00000012071.1 (H3D3E5)
  L-seryl-[protein] + UDP-alpha-D-xylose = 3-O-(beta-D-xylosyl)-L-seryl-[protein] + UDP + H(+) [RHEA:50192]
